# ABC transporters - Pseudomonas rhizophila
KEGG pathway prhz02010
Organism: Pseudomonas rhizophila (Prokaryotes > Bacteria > other Gammaproteobacteria > Pseudomonas)
Genes are placed on KEGG's reference pathway by orthology. The organism may not use every step.
Class: Environmental Information Processing > Membrane transport

Interactions and regulation (reference wiring, genes placed by orthology)
Sulfate/Thiosulfate is linked to the complex of CRX69_01920 [cysA] + cysW + cysT + CRX69_06795 [cysP] (relation type not given).
Orthophosphate is linked to the complex of CRX69_25810 [pstB] + pstA + CRX69_25820 [pstC] + CRX69_25825 [pstS]/CRX69_21985 [pstS] (relation type not given).
L-Lysine/L-Arginine/L-Ornithine is linked to the complex of CRX69_04260 [hisQ] + CRX69_04255 [hisM] + CRX69_04245 [hisP] (relation type not given).
Orthophosphoric monoester is linked to the complex of CRX69_17655 [phnC] + phnE/CRX69_17660 [phnE] + CRX69_17650 [phnD] (relation type not given).
L-Histidine is linked to the complex of CRX69_04245 [hisP] + CRX69_04260 [hisQ] + CRX69_04255 [hisM] + CRX69_04265 [hisJ] (relation type not given).
Lipopolysaccharide is linked to the complex of CRX69_26160 [wzt] + CRX69_26155 [wzm] (relation type not given).
Alkanesulfonate is linked to the complex of CRX69_00805 [ssuB] + ssuC + CRX69_00790 [ssuA] (relation type not given).
L-Glutamate/L-Aspartate is linked to the complex of CRX69_10130 [gltL] + CRX69_10140 [gltJ] + CRX69_10135 [gltK] + CRX69_10145 [gltI] (relation type not given).
Fe3+ is linked to the complex of CRX69_10180 [afuC] + CRX69_00715 [afuB] + CRX69_00710 [afuA] (relation type not given).
Molybdate is linked to the complex of modC + modB + modA (relation type not given).
L-Cystine is linked to the complex of CRX69_25325 [tcyC] + CRX69_25320 [tcyB] + CRX69_25315 [tcyA]/CRX69_25370 [tcyA] (relation type not given).
L-Amino acid is linked to the complex of glnQ + CRX69_09280 [aapM] + CRX69_09275 [aapQ] + CRX69_09270 [aapJ] (relation type not given).
Lipoprotein is linked to the complex of lolD + CRX69_22070 [lolC_E_F]/CRX69_22080 [lolC_E_F] (relation type not given).
Putrescine is linked to the complex of CRX69_00860 [potI] + CRX69_00850 [potG] + CRX69_25900 [potF]/CRX69_00840 [potF]/CRX69_00845 [potF] + CRX69_00855 [potH] (relation type not given).
L-Arginine/L-Ornithine is linked to the complex of CRX69_05870 [aotP] + CRX69_05860 [aotQ] + CRX69_05865 [aotM] + CRX69_05855 [aotJ]/CRX69_15155 [aotJ]/CRX69_22260 [aotJ] (relation type not given).
Lipopolysaccharide is linked to the complex of lptB + lptG + lptF (relation type not given).
Heme is linked to the complex of CRX69_12755 [ccmA] + ccmB + CRX69_12765 [ccmC] (relation type not given).
Maltose/Maltodextrin is linked to CRX69_17190 [malK]/CRX69_17325 [malK]/CRX69_04600 [msmX] (relation type not given).
Betaine/Choline/L-Proline is linked to the complex of choV/CRX69_24725 [proV] + choW/CRX69_24730 [proW] + CRX69_24325 [proX] group (CRX69_24325 [proX], CRX69_24365 [proX], CRX69_24700 [proX], CRX69_24735 [proX], CRX69_26640 [proX], CRX69_05055 [proX], CRX69_06865 [proX], CRX69_21645 [proX]) (relation type not given).
Galactose oligosaccharide/Cyclomaltodextrin/Maltodextrin is linked to CRX69_17190 [malK]/CRX69_17325 [malK]/CRX69_04600 [msmX] (relation type not given).
Hydroxyproline is linked to the complex of CRX69_05430 [lhpP] + CRX69_05420 [lhpM] + glnQ + CRX69_05415 [lhpN] (relation type not given).
L-Lysine/L-Arginine/L-Ornithine is linked to the complex of CRX69_25000 [putative lysine/arginine/ornithine/histidine/octopine transport system permease protein] + CRX69_24990 [putative lysine/arginine/ornithine/histidine/octopine transport system ATP-binding protein] + CRX69_25005 [putative lysine/arginine/ornithine/histidine/octopine transport system permease protein] + CRX69_24995 [putative lysine/arginine/ornithine/histidine/octopine transport system substrate-binding protein] (relation type not given).
L-Valine/L-Leucine/L-Isoleucine is linked to the complex of CRX69_02350 [livF]/CRX69_04435 [livF] + livG/CRX69_02345 [livG] + livM/CRX69_02340 [livM] + CRX69_02335 [livH]/CRX69_04450 [livH] + CRX69_02330 [livK]/CRX69_04455 [livK] (relation type not given).
Melibiose/Raffinose/Isomaltotriose is linked to CRX69_04600 [msmX] (relation type not given).
Mannitol/D-Sorbitol is linked to the complex of CRX69_17190 [malK]/CRX69_17325 [malK]/CRX69_04600 [msmX] + CRX69_17195 [smoG] + CRX69_17200 [smoF] + CRX69_17205 [smoE] (relation type not given).
D-Methionine is linked to the complex of CRX69_26450 [metN] + CRX69_25360 [metI]/CRX69_26445 [metI] + CRX69_25350 [metQ]/CRX69_25490 [metQ]/CRX69_26440 [metQ] (relation type not given).
Urea is linked to the complex of urtE + urtD + urtC + urtB + urtA (relation type not given).
Sucrose/Maltose/alpha,alpha-Trehalose is linked to CRX69_04600 [msmX] (relation type not given).
Dipeptide/Heme/5-Aminolevulinate is linked to the complex of CRX69_08235 [dppF] + dppD + CRX69_08245 [dppC] + CRX69_08250 [dppB] + CRX69_00215 [dppA] group (CRX69_00215 [dppA], CRX69_08255 [dppA], CRX69_08265 [dppA], CRX69_08270 [dppA]) (relation type not given).
alpha,alpha-Trehalose/Maltose is linked to the complex of CRX69_17190 [malK]/CRX69_17325 [malK] + CRX69_17330 [thuG] + CRX69_17335 [thuF] + CRX69_17340 [thuE] (relation type not given).
Cellobiose is linked to CRX69_04600 [msmX] (relation type not given).
alpha-1,5-L-Arabinobiose/alpha-1,5-L-Arabinotriose/alpha-1,5-L-Arabinotetraose is linked to CRX69_04600 [msmX] (relation type not given).
Chitobiose is linked to CRX69_04600 [msmX] (relation type not given).
Phospholipid is linked to the complex of CRX69_26585 [mlaF]/CRX69_08465 [mlaF] + CRX69_26590 [mlaE]/CRX69_08470 [mlaE] + CRX69_08480 [mlaC] + mlaD/CRX69_26580 [mlaD] + CRX69_08485 [mlaB] (relation type not given).
Vitamin B12 is linked to CRX69_07265 [btuF] (relation type not given).
D-Glucose/D-Mannose is linked to the complex of CRX69_04600 [msmX] + CRX69_04595 [gtsC] + CRX69_04590 [gtsB] + CRX69_04585 [gtsA] (relation type not given).
Adenosine/Inosine/Uridine is linked to the complex of CRX69_02810 [bmpA] + CRX69_02840 [nupC] + CRX69_02850 [nupA] + CRX69_02845 [nupB] (relation type not given).
Zinc cation is linked to the complex of CRX69_26470 [znuC]/CRX69_11410 [znuC] + CRX69_26465 [znuB]/CRX69_11405 [znuB] + CRX69_26480 [znuA]/CRX69_11415 [znuA] (relation type not given).
L-Arabinose is linked to the complex of araG + CRX69_11055 [araH] + CRX69_11045 [araF] (relation type not given).
D-Xylose is linked to the complex of CRX69_05075 [xylG] + CRX69_05070 [xylH] + xylF (relation type not given).
AI-2/D-Ribose/D-Xylose is linked to the complex of CRX69_21885 [rbsA] + CRX69_21880 [rbsC] + CRX69_20065 [rbsB]/CRX69_21890 [rbsB] (relation type not given).
myo-Inositol is linked to the complex of CRX69_05015 [inositol transport system ATP-binding protein] + CRX69_05020 [inositol transport system permease protein] + CRX69_05010 [inositol transport system substrate-binding protein]/CRX69_21490 [inositol transport system substrate-binding protein] (relation type not given).
Glycerol is linked to the complex of CRX69_14570 [glpS] + CRX69_14585 [glpQ] + CRX69_14580 [glpP] + CRX69_14595 [glpV] + CRX69_14575 [glpT] (relation type not given).

Genes
CRX69_06795: sulfate ABC transporter substrate-binding protein [K02048]
CRX69_01905: ABC transporter permease [K23163]
cysT (CRX69_01910): sulfate ABC transporter permease subunit CysT [K02046]
cysW (CRX69_01915): sulfate ABC transporter permease subunit CysW [K02047]
CRX69_01920: sulfate ABC transporter ATP-binding protein [K02045; EC 7.3.2.3]
CRX69_00790: sulfonate ABC transporter substrate-binding protein [K15553]
ssuC (CRX69_00800): alkanesulfonate transporter permease subunit [K15554]
CRX69_00805: aliphatic sulfonates ABC transporter ATP-binding protein [K15555; EC 7.6.2.14]
modA (CRX69_20430): molybdate ABC transporter substrate-binding protein [K02020]
modB (CRX69_20435): molybdate ABC transporter permease subunit [K02018]
modC (CRX69_20440): molybdenum ABC transporter ATP-binding protein [K02017; EC 7.3.2.5]
CRX69_00710: iron ABC transporter substrate-binding protein [K02012]
CRX69_00715: iron ABC transporter permease [K02011]
CRX69_10180: ABC transporter ATP-binding protein [K02010; EC 7.2.2.7]
CRX69_25900: polyamine ABC transporter substrate-binding protein [K11073]
CRX69_00840: polyamine ABC transporter substrate-binding protein [K11073]
CRX69_00845: polyamine ABC transporter substrate-binding protein [K11073]
CRX69_00860: putrescine ABC transporter permease PotI [K11074]
CRX69_00855: putrescine ABC transporter permease PotH [K11075]
CRX69_00850: polyamine ABC transporter ATP-binding protein [K11076; EC 7.6.2.16]
CRX69_24325: choline ABC transporter substrate-binding protein [K02002]
CRX69_24365: choline ABC transporter substrate-binding protein [K02002]
CRX69_24700: choline ABC transporter substrate-binding protein [K02002]
CRX69_24735: histidine ABC transporter substrate-binding protein [K02002]
CRX69_26640: choline ABC transporter substrate-binding protein [K02002]
CRX69_05055: ABC transporter substrate-binding protein [K02002]
CRX69_06865: glycine/betaine ABC transporter substrate-binding protein [K02002]
CRX69_21645: glycine/betaine ABC transporter substrate-binding protein [K02002]
choW (CRX69_24370): choline ABC transporter permease subunit [K02001]
CRX69_24730: ABC transporter permease [K02001]
choV (CRX69_24375): choline ABC transporter ATP-binding protein [K02000; EC 7.6.2.9]
CRX69_24725: glycine betaine/L-proline ABC transporter ATP-binding protein [K02000; EC 7.6.2.9]
CRX69_17190: ABC transporter ATP-binding protein [K10111; EC 7.5.2.-]
CRX69_17325: ABC transporter [K10111; EC 7.5.2.-]
CRX69_04600: sn-glycerol-3-phosphate ABC transporter ATP-binding protein UgpC [K10112; EC 7.5.2.-]
CRX69_17205: sugar ABC transporter substrate-binding protein [K10227]
CRX69_17200: sugar ABC transporter permease [K10228]
CRX69_17195: carbohydrate ABC transporter permease [K10229]
CRX69_17340: ABC transporter substrate-binding protein [K10236]
CRX69_17335: ABC transporter permease [K10237]
CRX69_17330: carbohydrate ABC transporter permease [K10238]
CRX69_08480: toluene tolerance protein [K07323]
CRX69_26580: ABC transporter permease [K02067]
mlaD (CRX69_08475): outer membrane lipid asymmetry maintenance protein MlaD [K02067]
CRX69_26590: ABC transporter permease [K02066]
CRX69_08470: ABC transporter permease [K02066]
CRX69_08485: STAS domain-containing protein [K07122]
CRX69_26585: ABC transporter ATP-binding protein [K02065]
CRX69_08465: ABC transporter ATP-binding protein [K02065]
CRX69_02810: BMP family ABC transporter substrate-binding protein [K07335]
CRX69_02845: ABC transporter permease [K23535]
CRX69_02840: ABC transporter permease [K23536]
CRX69_02850: ABC transporter [K23537]
CRX69_04585: carbohydrate ABC transporter substrate-binding protein [K17315]
CRX69_04590: sugar ABC transporter permease [K17316]
CRX69_04595: carbohydrate ABC transporter permease [K17317]
CRX69_20065: ABC transporter substrate-binding protein [K10439]
CRX69_21890: sugar ABC transporter substrate-binding protein [K10439]
CRX69_21880: ABC transporter permease [K10440]
CRX69_21885: sugar ABC transporter ATP-binding protein [K10441; EC 7.5.2.7]
CRX69_21865: D-ribose pyranase [K06726; EC 5.4.99.62]
CRX69_11045: arabinose ABC transporter substrate-binding protein [K10537]
CRX69_11055: L-arabinose ABC transporter permease AraH [K10538]
araG (CRX69_11050): L-arabinose ABC transporter ATP-binding protein AraG [K10539; EC 7.5.2.12]
xylF (CRX69_05080): D-xylose ABC transporter substrate-binding protein [K10543]
CRX69_05070: sugar ABC transporter permease [K10544]
CRX69_05075: D-xylose ABC transporter ATP-binding protein [K10545; EC 7.5.2.10]
CRX69_05010: rhizopine-binding protein [K17213]
CRX69_21490: rhizopine-binding protein [K17213]
CRX69_05020: ABC transporter permease [K17214]
CRX69_05015: sugar ABC transporter ATP-binding protein [K17215]
CRX69_14595: carbohydrate ABC transporter substrate-binding protein [K17321]
CRX69_14580: sugar ABC transporter permease [K17322]
CRX69_14585: carbohydrate ABC transporter permease [K17323]
CRX69_14570: ABC transporter ATP-binding protein [K17324]
CRX69_14575: ABC transporter ATP-binding protein [K17325]
CRX69_25825: phosphate-binding protein [K02040]
CRX69_21985: hypothetical protein [K02040]
CRX69_25820: phosphate ABC transporter permease [K02037]
pstA (CRX69_25815): phosphate ABC transporter, permease protein PstA [K02038]
CRX69_25810: phosphate ABC transporter ATP-binding protein [K02036; EC 7.3.2.1]
CRX69_17650: putative selenate ABC transporter substrate-binding protein [K02044]
CRX69_17660: ABC transporter permease [K02042]
phnE (CRX69_17665): phosphonate ABC transporter, permease protein PhnE [K02042]
CRX69_17655: phosphonate ABC transporter [K02041; EC 7.3.2.2]
CRX69_04255: histidine ABC transporter permease HisM [K10015]
CRX69_04260: histidine ABC transporter permease HisQ [K10016]
CRX69_04245: histidine/lysine/arginine/ornithine ABC transporter ATP-binding protein [K10017; EC 7.4.2.1]
CRX69_04265: ABC transporter substrate-binding protein [K10014]
CRX69_10145: glutamate/aspartate ABC transporter substrate-binding protein [K10001]
CRX69_10135: amino acid ABC transporter permease [K10002]
CRX69_10140: amino acid ABC transporter permease [K10003]
CRX69_10130: amino acid ABC transporter ATP-binding protein [K10004; EC 7.4.2.1]
CRX69_09270: amino acid ABC transporter substrate-binding protein [K09969]
CRX69_09275: amino acid ABC transporter permease [K09970]
CRX69_09280: amino acid ABC transporter permease [K09971]
glnQ (CRX69_09285): amino acid ABC transporter ATP-binding protein [K09972; EC 7.4.2.1]
CRX69_25315: cystine ABC transporter substrate-binding protein [K02424]
CRX69_25370: ABC transporter substrate-binding protein [K02424]
CRX69_25320: amino acid ABC transporter permease [K10009]
CRX69_25325: L-cystine ABC transporter ATP-binding protein YecC [K10010; EC 7.4.2.1]
CRX69_05855: ABC transporter substrate-binding protein [K10022]
CRX69_15155: ABC transporter substrate-binding protein [K10022]
CRX69_22260: ABC transporter substrate-binding protein [K10022]
CRX69_05865: amino acid ABC transporter permease [K10023]
CRX69_05860: ABC transporter [K10024]
CRX69_05870: histidine/lysine/arginine/ornithine ABC transporter ATP-binding protein [K10025; EC 7.4.2.1]
CRX69_24995: amino acid ABC transporter [K23055]
CRX69_25000: ABC transporter permease [K23056]
CRX69_25005: ABC transporter permease [K23057]
CRX69_24990: ATP-binding protein [K23058; EC 7.4.2.1]
CRX69_05430: amino acid ABC transporter substrate-binding protein [K23061]
CRX69_05420: amino acid ABC transporter permease [K23062]
CRX69_05415: amino acid ABC transporter permease [K23063]
glnQ (CRX69_05410): amino acid ABC transporter ATP-binding protein [K23064; EC 7.4.2.1]
CRX69_02330: branched chain amino acid ABC transporter substrate-binding protein [K01999]
CRX69_04455: branched-chain amino acid ABC transporter substrate-binding protein [K01999]
CRX69_02335: branched-chain amino acid ABC transporter permease [K01997]
CRX69_04450: high-affinity branched-chain amino acid ABC transporter permease LivH [K01997]
CRX69_02340: branched-chain amino acid ABC transporter permease [K01998]
livM (CRX69_04445): high-affinity branched-chain amino acid ABC transporter permease LivM [K01998]
CRX69_02345: ABC transporter ATP-binding protein [K01995]
livG (CRX69_04440): ABC transporter ATP-binding protein [K01995]
CRX69_02350: ABC transporter ATP-binding protein [K01996]
CRX69_04435: ABC transporter ATP-binding protein [K01996]
CRX69_25350: methionine ABC transporter substrate-binding protein [K02073]
CRX69_25490: methionine ABC transporter substrate-binding protein [K02073]
CRX69_26440: methionine ABC transporter substrate-binding protein [K02073]
CRX69_25360: ABC transporter permease [K02072]
CRX69_26445: ABC transporter permease [K02072]
CRX69_26450: methionine ABC transporter ATP-binding protein [K02071]
urtA (CRX69_02500): urea ABC transporter substrate-binding protein [K11959]
urtA (CRX69_21720): urea ABC transporter substrate-binding protein [K11959]
urtB (CRX69_02495): urea ABC transporter permease subunit UrtB [K11960]
urtB (CRX69_21715): urea ABC transporter permease subunit UrtB [K11960]
urtC (CRX69_02490): urea ABC transporter permease subunit UrtC [K11961]
urtC (CRX69_21710): urea ABC transporter permease subunit UrtC [K11961]
urtD (CRX69_02485): urea ABC transporter ATP-binding protein UrtD [K11962]
urtD (CRX69_21705): urea ABC transporter ATP-binding protein UrtD [K11962]
urtE (CRX69_02480): urea ABC transporter ATP-binding subunit UrtE [K11963]
urtE (CRX69_21700): urea ABC transporter ATP-binding subunit UrtE [K11963]
CRX69_00215: ABC transporter substrate-binding protein [K12368]
CRX69_08255: ABC transporter substrate-binding protein [K12368]
CRX69_08265: ABC transporter substrate-binding protein [K12368]
CRX69_08270: ABC transporter substrate-binding protein [K12368]
CRX69_08250: peptide ABC transporter permease [K12369]
CRX69_08245: dipeptide ABC transporter permease DppC [K12370]
dppD (CRX69_08240): ABC transporter ATP-binding protein [K12371]
CRX69_08235: ABC transporter ATP-binding protein [K12372]
CRX69_16110: hypothetical protein [K13893]
CRX69_16115: ABC transporter substrate-binding protein [K13893]
CRX69_19425: ABC transporter substrate-binding protein [K13893]
CRX69_16105: microcin C ABC transporter permease YejB [K13894]
CRX69_19420: microcin C ABC transporter permease YejB [K13894]
CRX69_16100: ABC transporter permease [K13895]
CRX69_19415: ABC transporter permease [K13895]
CRX69_16095: ABC transporter ATP-binding protein [K13896]
CRX69_19410: microcin ABC transporter ATP-binding protein [K13896]
CRX69_07265: cobalamin-binding protein [K06858]
CRX69_26480: zinc ABC transporter substrate-binding protein [K09815]
CRX69_11415: ABC transporter substrate-binding protein [K09815]
CRX69_26465: zinc ABC transporter permease [K09816]
CRX69_11405: metal ABC transporter permease [K09816]
CRX69_26470: zinc ABC transporter ATP-binding protein ZnuC [K09817; EC 7.2.2.20]
CRX69_11410: manganese ABC transporter ATP-binding protein [K09817; EC 7.2.2.20]
CRX69_26155: ABC transporter [K09690]
CRX69_26160: ABC transporter ATP-binding protein [K09691; EC 7.5.2.14]
CRX69_22070: lipoprotein-releasing system transmembrane subunit LolC [K09808]
CRX69_22080: lipoprotein-releasing system transmembrane subunit LolC [K09808]
lolD (CRX69_22075): lipoprotein-releasing system ATP-binding protein LolD [K09810; EC 7.6.2.-]
ccmD (CRX69_12770): heme exporter CcmD [K02196]
CRX69_12765: heme ABC transporter permease [K02195]
ccmB (CRX69_12760): heme exporter protein CcmB [K02194]
CRX69_12755: cytochrome c biogenesis heme-transporting ATPase CcmA [K02193; EC 7.6.2.5]
lptF (CRX69_09370): LPS export ABC transporter permease LptF [K07091]
lptG (CRX69_09375): LPS export ABC transporter permease LptG [K11720]
lptB (CRX69_08440): LPS export ABC transporter ATP-binding protein [K06861; EC 7.5.2.5]
CRX69_16650: hypothetical protein [K19341]
CRX69_19690: hypothetical protein [K19341]
CRX69_16645: copper ABC transporter ATP-binding protein [K19340]
CRX69_19685: copper ABC transporter ATP-binding protein [K19340]
CRX69_01030: cell division protein FtsX [K09811]
ftsE (CRX69_01025): cell division ATP-binding protein FtsE [K09812]
msbA (CRX69_01720): lipid A export permease/ATP-binding protein MsbA [K11085; EC 7.5.2.6]
CRX69_16315: ABC transporter [K24821]
CRX69_12155: ABC transporter ATP-binding protein [K18893]
CRX69_20575: multidrug ABC transporter ATP-binding protein [K18893]
CRX69_00015: type I secretion system permease/ATPase [K12541]
CRX69_12315: type I secretion system permease/ATPase [K12541]
CRX69_05145: type I secretion system permease/ATPase [K12536]
CRX69_17295: type I secretion system permease/ATPase [K12536]
CRX69_17405: type I secretion system permease/ATPase [K12536]
CRX69_14095: macrolide ABC transporter permease/ATP-binding protein MacB [K05685; EC 7.6.2.-]
CRX69_14060: cyclic peptide transporter [K06160]
CRX69_20125: ABC transporter ATP-binding protein [K06160]
CRX69_08295: ABC transporter ATP-binding protein [K02471]
CRX69_20115: ABC transporter ATP-binding protein [K02471]
